Lysosome - Streptomyces violascens
KEGG pathway svio04142
Organism: Streptomyces violascens (Prokaryotes > Bacteria > Actinomycetota > Streptomyces)
Projected from a reference pathway through KEGG orthologs, so not all of it need apply to this organism.
Class: Cellular Processes > Transport and catabolism

Lysosomes are membrane-delimited organelles in animal cells serving as the cell's main digestive compartment to which all sorts of macromolecules are delivered for degradation. They contain more than 40 hydrolases in an acidic environment (pH of about 5). After synthesis in the ER, lysosomal enzymes are decorated with mannose-6-phosphate residues, which are recognized by mannose-6-phosphate receptors in the trans-Golgi network. They are packaged into clathrin-coated vesicles and are transported to late endosomes. Substances for digestion are acquired by the lysosomes via a series of processes including endocytosis, phagocytosis, and autophagy.

## Genes
  HWN34_20780: DUF1211 domain-containing protein [K24915]
  HWN34_09850: beta-N-acetylhexosaminidase [K12373; EC 3.2.1.52]
  HWN34_19925: family 20 glycosylhydrolase [K12373; EC 3.2.1.52]
  HWN34_28960: exo-alpha-sialidase [K01186; EC 3.2.1.18]
  HWN34_11135: beta-N-acetylglucosaminidase domain-containing protein [K01197; EC 3.2.1.35]
  HWN34_21650: beta-N-acetylglucosaminidase domain-containing protein [K01197; EC 3.2.1.35]
